Disease: immunoglobulin alpha deficiency
Species: Mus musculus
Database: Rat Genome Database disease ontology annotations
Description: A B cell deficiency that is an autosomal recessive disorder that has material basis in mutation in the IgA (CD79 alpha) antigen receptor.
Identifier: DOID:0060025
Synonyms: gamma-A-globulin deficiency; IgA deficiencies; IgA deficiency
Parent terms: is a autosomal recessive disease; is a dysgammaglobulinemia; is a B cell deficiency
Child terms with annotated genes: selective IgA deficiency disease (1); Immunoglobulin A Deficiency 2 (1)
Evidence codes: ISO sequence orthology

Genes annotated directly (8):
- Ifih1 (interferon induced with helicase C domain 1): ISO from CTD PMID:20694011
- Pvt1 (Pvt1 oncogene): ISO from CTD PMID:27723758
- Lrba (LPS-responsive beige-like anchor): ISO from ClinVar PMID:25741868
- Clec16a (C-type lectin domain family 16, member A): ISO from CTD PMID:20694011
- Icos (inducible T cell co-stimulator): susceptibility, ISO PMID:19020530
- Ctla4 (cytotoxic T-lymphocyte-associated protein 4): susceptibility, ISO PMID:19020530
- Ahi1 (Abelson helper integration site 1): ISO from CTD PMID:27723758
- H2-Ab1 (histocompatibility 2, class II antigen A, beta 1): ISO PMID:10931389; ISO PMID:22291608

Further genes annotated to more specific terms (1):
Tnfrsf13b
